# Alanine, aspartate and glutamate metabolism - Nothobranchius furzeri (turquoise killifish)
KEGG pathway nfu00250
Organism: Nothobranchius furzeri (turquoise killifish) (Eukaryotes > Animals > Fishes > other Teleostei)
Genes are placed on KEGG's reference pathway by orthology. The organism may not use every step.
Class: Metabolism > Amino acid metabolism

[GABA (gamma-Aminobutyrate) shunt (module M00027, complete in this genome)]
1) L-Glutamate => 4-Aminobutanoate. L-Glutamate <=> 4-Aminobutanoate + CO2 (R00261, EC 4.1.1.15). Catalysed by glutamate decarboxylase: gad1 (107390031), 107384443, gad2 (107383043).
2) 4-Aminobutanoate <=> Succinate semialdehyde. 4-Aminobutanoate + 2-Oxoglutarate <=> Succinate semialdehyde + L-Glutamate (R01648, EC 2.6.1.19). Catalysed by 4-aminobutyrate aminotransferase / (S)-3-amino-2-methylpropionate transaminase: abat (107395607).
3) Succinate semialdehyde => Succinate. Succinate semialdehyde + NAD+ + H2O <=> Succinate + NADH + H+ (R00713, EC 1.2.1.24). Catalysed by succinate-semialdehyde dehydrogenase: aldh5a1 (107379020).

[Further reactions]
- L-Glutamate <=> Ammonia + 2-Oxoglutarate. L-Glutamate + NAD+ + H2O <=> 2-Oxoglutarate + Ammonia + NADH + H+ (R00243, EC 1.4.1.3). Catalysed by glutamate dehydrogenase (NAD(P)+): glud1b (107387751).
- L-Glutamate <=> Ammonia + 2-Oxoglutarate. L-Glutamate + NADP+ + H2O <=> 2-Oxoglutarate + Ammonia + NADPH + H+ (R00248, EC 1.4.1.3). Catalysed by glutamate dehydrogenase (NAD(P)+): glud1b.
- L-Glutamate => L-Glutamine. ATP + L-Glutamate + Ammonia <=> ADP + Orthophosphate + L-Glutamine (R00253, EC 6.3.1.2). Catalysed by glutamine synthetase: glulb (107387366), 107375127, glula (107383951).
- L-Glutamine => Ammonia + L-Glutamate. L-Glutamine + H2O <=> L-Glutamate + Ammonia (R00256, EC 3.5.1.2, 6.3.5.5). Catalysed by glutaminase: gls2b (107385378), gls2a (107391206), glsa (107384663); carbamoyl-phosphate synthase / aspartate carbamoyltransferase / dihydroorotase: cad (107377848).
- Ammonia => Carbamoyl phosphate. 2 ATP + Ammonia + CO2 + H2O <=> 2 ADP + Orthophosphate + Carbamoyl phosphate (R00149, EC 6.3.4.16). Catalysed by carbamoyl-phosphate synthase (ammonia): cps1 (107396242).
- L-Glutamine => Carbamoyl phosphate. 2 ATP + L-Glutamine + HCO3- + H2O <=> 2 ADP + Orthophosphate + L-Glutamate + Carbamoyl phosphate (R00575, EC 6.3.5.5). Catalysed by carbamoyl-phosphate synthase / aspartate carbamoyltransferase / dihydroorotase: cad.
- 2-Oxoglutaramate => 2-Oxoglutarate. 2-Oxoglutaramate + H2O <=> 2-Oxoglutarate + Ammonia (R00269, EC 3.5.1.3). Catalysed by omega-amidase: nit2 (107395052).
- L-Glutamine => D-Glucosamine 6-phosphate. L-Glutamine + D-Fructose 6-phosphate <=> L-Glutamate + D-Glucosamine 6-phosphate (R00768, EC 2.6.1.16). Catalysed by glutamine---fructose-6-phosphate transaminase (isomerizing): gfpt1 (107393746), gfpt2 (107375897).
- L-Glutamine => 5-Phosphoribosylamine. 5-Phosphoribosylamine + Diphosphate + L-Glutamate <=> L-Glutamine + 5-Phospho-alpha-D-ribose 1-diphosphate + H2O (R01072, EC 2.4.2.14). Catalysed by amidophosphoribosyltransferase: ppat (107393405).
- (S)-1-Pyrroline-5-carboxylate <=> L-Glutamate. (S)-1-Pyrroline-5-carboxylate + NAD+ + 2 H2O <=> L-Glutamate + NADH + H+ (R00707, EC 1.2.1.88). Catalysed by 1-pyrroline-5-carboxylate dehydrogenase: aldh4a1 (107384848).
- (S)-1-Pyrroline-5-carboxylate <=> L-Glutamate. (S)-1-Pyrroline-5-carboxylate + NADP+ + 2 H2O <=> L-Glutamate + NADPH + H+ (R00708, EC 1.2.1.88). Catalysed by 1-pyrroline-5-carboxylate dehydrogenase: aldh4a1.
- Citrate => beta-Citryl-L-glutamate. ATP + Citrate + L-Glutamate <=> ADP + Orthophosphate + beta-Citryl-L-glutamate (R10677, EC 6.3.1.17). Catalysed by beta-citrylglutamate/N-acetylaspartylglutamate synthase: rimkla (107390714).
- L-Alanine <=> Pyruvate. L-Alanine + 2-Oxoglutarate <=> Pyruvate + L-Glutamate (R00258, EC 2.6.1.2). Catalysed by alanine transaminase: 107383900, si:ch211-217a12.1 (107382969), 107394706, gpt (107383826).
- L-Alanine => Pyruvate. L-Alanine + Glyoxylate <=> Pyruvate + Glycine (R00369, EC 2.6.1.44). Catalysed by alanine-glyoxylate transaminase / (R)-3-amino-2-methylpropionate-pyruvate transaminase: agxt2 (107374696); alanine-glyoxylate transaminase / serine-glyoxylate transaminase / serine-pyruvate transaminase: agxtb (107383977), agxta (107396625).
- 2-Oxosuccinamate => Oxaloacetate. 2-Oxosuccinamate + H2O <=> Oxaloacetate + Ammonia (R00348, EC 3.5.1.3). Catalysed by omega-amidase: nit2.
- L-Aspartate <=> Oxaloacetate. L-Aspartate + 2-Oxoglutarate <=> Oxaloacetate + L-Glutamate (R00355, EC 2.6.1.1). Catalysed by aspartate aminotransferase, cytoplasmic: 107382402, got1 (107375677); aspartate aminotransferase, mitochondrial: got2b (107381338).
- L-Aspartate => Oxaloacetate. L-Aspartate + H2O + Oxygen <=> Oxaloacetate + Ammonia + Hydrogen peroxide (R00357, EC 1.4.3.2). Catalysed by L-amino-acid oxidase: il4i1 (107380798), 107374444, 107374445.
- D-Aspartate => Oxaloacetate. D-Aspartate + H2O + Oxygen <=> Oxaloacetate + Ammonia + Hydrogen peroxide (R00359, EC 1.4.3.1). Catalysed by D-aspartate oxidase: ddo (107391982).
- L-Asparagine => L-Aspartate. L-Asparagine + H2O <=> L-Aspartate + Ammonia (R00485, EC 3.5.1.1). Catalysed by L-asparaginase / beta-aspartyl-peptidase: si:dkey-103j14.5 (107395290), asrgl1 (107373558).
- L-Aspartate => N-Acetyl-L-aspartate. Acetyl-CoA + L-Aspartate <=> CoA + N-Acetyl-L-aspartate (R00487, EC 2.3.1.17). Catalysed by aspartate N-acetyltransferase: aspnat (107377265).
- N-Acetyl-L-aspartate => L-Aspartate. N-Acetyl-L-aspartate + H2O <=> Acetate + L-Aspartate (R00488, EC 3.5.1.15). Catalysed by aspartoacylase: aspa (107386659).
- L-Aspartate <=> L-Asparagine. ATP + L-Aspartate + L-Glutamine + H2O <=> AMP + Diphosphate + L-Asparagine + L-Glutamate (R00578, EC 6.3.5.4). Catalysed by asparagine synthase (glutamine-hydrolysing): asns (107383236).
- L-Aspartate => N6-(1,2-Dicarboxyethyl)-AMP. GTP + IMP + L-Aspartate <=> GDP + Orthophosphate + N6-(1,2-Dicarboxyethyl)-AMP (R01135, EC 6.3.4.4). Catalysed by adenylosuccinate synthase: adss2 (107375820), adss2l (107386682), adss1 (107392464).
- N6-(1,2-Dicarboxyethyl)-AMP => Fumarate. N6-(1,2-Dicarboxyethyl)-AMP <=> Fumarate + AMP (R01083, EC 4.3.2.2). Catalysed by adenylosuccinate lyase: adsl (107376369).
- L-Aspartate => N-Carbamoyl-L-aspartate. Carbamoyl phosphate + L-Aspartate <=> Orthophosphate + N-Carbamoyl-L-aspartate (R01397, EC 2.1.3.2). Catalysed by carbamoyl-phosphate synthase / aspartate carbamoyltransferase / dihydroorotase: cad.
- L-Aspartate => N-(L-Arginino)succinate. ATP + L-Citrulline + L-Aspartate <=> AMP + Diphosphate + N-(L-Arginino)succinate (R01954, EC 6.3.4.5). Catalysed by argininosuccinate synthase: ass1 (107374361).
- N-(L-Arginino)succinate => Fumarate. N-(L-Arginino)succinate <=> Fumarate + L-Arginine (R01086, EC 4.3.2.1). Catalysed by argininosuccinate lyase: asl (107386904).
- N-Acetyl-L-aspartate => N-Acetylaspartylglutamate. ATP + N-Acetyl-L-aspartate + L-Glutamate <=> ADP + Orthophosphate + N-Acetylaspartylglutamate (R10678, EC 6.3.2.41). Catalysed by beta-citrylglutamate/N-acetylaspartylglutamate synthase: rimkla.

[Compounds on the reference map, across all species]
Ammonia; Pyruvate; L-Glutamate; 2-Oxoglutarate; Oxaloacetate; L-Alanine; Succinate; L-Aspartate; L-Glutamine; Fumarate; L-Asparagine; Citrate; Carbamoyl phosphate; Succinate semialdehyde; 4-Aminobutanoate; D-Glucosamine 6-phosphate; D-Aspartate; N-Carbamoyl-L-aspartate; 2-Oxoglutaramate; N-Acetyl-L-aspartate; 2-Oxosuccinamate; 5-Phosphoribosylamine; N-(L-Arginino)succinate; N6-(1,2-Dicarboxyethyl)-AMP; (S)-1-Pyrroline-5-carboxylate; N-Acetylaspartylglutamate; beta-Citryl-L-glutamate; N-Acetylaspartylglutamylglutamate

[Modules complete in this genome]
- GABA (gamma-Aminobutyrate) shunt (M00027)

[Related pathways]
- Glycolysis / Gluconeogenesis; Citrate cycle (TCA cycle); Arginine biosynthesis; Purine metabolism; Pyrimidine metabolism; Glycine, serine and threonine metabolism; Arginine and proline metabolism; Histidine metabolism; beta-Alanine metabolism; D-Amino acid metabolism; Glutathione metabolism; Amino sugar and nucleotide sugar metabolism; Pyruvate metabolism; Glyoxylate and dicarboxylate metabolism; Butanoate metabolism; Nicotinate and nicotinamide metabolism; Pantothenate and CoA biosynthesis; Porphyrin metabolism; Nitrogen metabolism
